Protein modification > phosphorylation > CMGC protein kinase superfamily > CDK protein kinase families > protein kinase (CDKD/CDK7)
Oryza brachyantha, MapMan bin assignment (PLAZA 5.0)

Identifier: 18.4.3.1.4
Parent bin: Protein modification > phosphorylation > CMGC protein kinase superfamily > CDK protein kinase families

Genes assigned to this bin (1):
- OB05G23190
